Pathway: Nicotinate and nicotinamide metabolism - Methanobrevibacter millerae
KEGG pathway mmil00760
Organism: Methanobrevibacter millerae (Prokaryotes > Archaea > Methanobacteriota > Methanobrevibacter)
The steps and any description are KEGG's general ones. This genome's genes are matched to them by orthology.
Class: Metabolism > Metabolism of cofactors and vitamins

## NAD biosynthesis, aspartate => quinolinate => NAD (module M00115, partly present)
Step 1: L-Aspartate => Iminoaspartate. L-Aspartate + NAD+ <=> Iminoaspartate + NADH + H+ (R07410, EC 1.4.1.21). Catalysed by aspartate dehydrogenase: sm9_0549. Alternatively: L-Aspartate + NADP+ <=> Iminoaspartate + NADPH + H+ (R07407, EC 1.4.1.21). Catalysed by aspartate dehydrogenase: sm9_0549.
Step 2: Iminoaspartate => Quinolinate. Quinolinate + 2 H2O + Orthophosphate <=> Iminoaspartate + Glycerone phosphate (R04292, EC 2.5.1.72). Catalysed by quinolinate synthase: nadA (sm9_0523).
Step 3: Quinolinate => Nicotinate D-ribonucleotide. Nicotinate D-ribonucleotide + Diphosphate + CO2 <=> Quinolinate + 5-Phospho-alpha-D-ribose 1-diphosphate (R03348, EC 2.4.2.19). Catalysed by nicotinate-nucleotide pyrophosphorylase (carboxylating): nadC (sm9_0526).
Step 4: Nicotinate D-ribonucleotide <=> Deamino-NAD+. ATP + Nicotinate D-ribonucleotide <=> Diphosphate + Deamino-NAD+ (R03005, EC 2.7.7.1). Catalysed by nicotinamide-nucleotide adenylyltransferase: sm9_0919.
Step 5: Deamino-NAD+ => NAD+. ATP + Deamino-NAD+ + Ammonia <=> AMP + Diphosphate + NAD+ (R00189, EC 6.3.1.5). Catalysed by NAD+ synthase: nadE (sm9_0129).

## Further reactions
  Nicotinate D-ribonucleotide => Nicotinate D-ribonucleoside. Nicotinate D-ribonucleotide + H2O <=> Nicotinate D-ribonucleoside + Orthophosphate (R03346, EC 3.1.3.5). Catalysed by 5'/3'-nucleotidase: surE2 (sm9_1095), surE1 (sm9_0067).
  Deamino-NAD+ => Nicotinate D-ribonucleotide. Deamino-NAD+ + H2O <=> AMP + Nicotinate D-ribonucleotide (R03004, EC 3.6.1.22). Catalysed by NAD+ diphosphatase: nudC (sm9_1357).
  NAD+ => Nicotinamide D-ribonucleotide. NAD+ + H2O <=> AMP + Nicotinamide D-ribonucleotide (R00103, EC 3.6.1.22). Catalysed by NAD+ diphosphatase: nudC.
  Nicotinamide D-ribonucleotide <=> NAD+. ATP + Nicotinamide D-ribonucleotide <=> Diphosphate + NAD+ (R00137, EC 2.7.7.1). Catalysed by nicotinamide-nucleotide adenylyltransferase: sm9_0919.
  NAD+ => NADP+. ATP + NAD+ <=> ADP + NADP+ (R00104, EC 2.7.1.23). Catalysed by NAD+ kinase: sm9_1830, sm9_1041.
  NAD+ => Nicotinamide. NAD+ + Histone N6-acetyl-L-lysine + H2O <=> Nicotinamide + Histone-L-lysine + O-Acetyl-ADP-ribose + H+ (R10633, EC 2.3.1.286). Catalysed by NAD-dependent protein deacetylase/lipoamidase: sm9_2104.
  NAD+ => Nicotinamide. NAD+ + Protein N6-acetyl-L-lysine + H2O <=> Nicotinamide + Protein lysine + O-Acetyl-ADP-ribose + H+ (R10634, EC 2.3.1.286). Catalysed by NAD-dependent protein deacetylase/lipoamidase: sm9_2104.
  Nicotinamide D-ribonucleotide <=> Nicotinamide. Nicotinamide D-ribonucleotide + Diphosphate <=> Nicotinamide + 5-Phospho-alpha-D-ribose 1-diphosphate (R01271, EC 2.4.2.12). Catalysed by nicotinamide phosphoribosyltransferase: sm9_1021.
  Nicotinamide D-ribonucleotide => Nicotinamide-beta-riboside. Nicotinamide D-ribonucleotide + H2O <=> Nicotinamide-beta-riboside + Orthophosphate (R02323, EC 3.1.3.5). Catalysed by 5'/3'-nucleotidase: surE2, surE1.
